Organism: Cardamine hirsuta
Source: MapMan bin assignment (PLAZA 5.0)

Purine transporter (2):
CARHR085540, CARHR258250

Transporter (11):
CARHR010700, CARHR039990, CARHR052940, CARHR103360, CARHR120510, CARHR128280, CARHR188030, CARHR246460, CARHR258720, CARHR276700, CARHR287290

MapMan bin: Solute transport > carrier-mediated transport > APC superfamily > NCS-2 family
Identifier: 24.2.3.3
Parent bin: Solute transport > carrier-mediated transport > APC superfamily
Child terms with annotated genes: Solute transport > carrier-mediated transport > APC superfamily > NCS-2 family > purine transporter (AZG) (2); Solute transport > carrier-mediated transport > APC superfamily > NCS-2 family > solute transporter (NAT) (11)
